Other types of O-glycan biosynthesis - Brettanomyces nanus
KEGG pathway bnn00514
Organism: Brettanomyces nanus (Eukaryotes > Fungi > Ascomycetes > Pichiomycetes)
Genes are placed on KEGG's reference pathway by orthology. The organism may not use every step.
Class: Metabolism > Glycan biosynthesis and metabolism

O-linked glycosylation is the attachment of monosaccharides to the hydroxyl groups of amino acids, mostly serine and threonine, and is found in eukaryotes, archaea and bacteria. O-glycans exhibit diverse types of modifications where the innermost monosaccharide is N-acetylgalactosamine (map00512), mannose in mammals (map00515), and others (this map) including N-acetylglucosamine, fucose, glucose, galactose, mannose in yeast and arabinose in plants.

Reactions
- Dolichyl phosphate D-mannose + [Protein]-L-serine <=> Dolichyl phosphate + G13027 (R07620, EC 2.4.1.109). Catalysed by dolichyl-phosphate-mannose-protein mannosyltransferase: FOA43_002959, FOA43_003628, FOA43_004218, FOA43_004327, FOA43_000918.
- GDP-D-mannose + G13027 <=> GDP + G10737 (R09300, EC 2.4.1.-). Catalysed by alpha 1,2-mannosyltransferase: FOA43_002538, FOA43_002792, FOA43_003667, MNT1 (FOA43_004809), FOA43_000132, FOA43_000642.
- GDP-D-mannose + G10737 <=> GDP + G10842 (R09301, EC 2.4.1.-). Catalysed by alpha 1,2-mannosyltransferase: FOA43_002538, FOA43_002792, FOA43_003667, MNT1, FOA43_000132, FOA43_000642.
